XMP biosynthesis via de novo pathway in Motilibacter peucedani

Class: Purine metabolism. Proteins placed by automatic annotation (unreviewed entries).

Sub-pathway: XMP from IMP
Step 1 of 1: IMP dehydrogenase (EC 1.1.1.205). Genes: guaB (CLV35_3494, A0A420XLT4)
  IMP + NAD(+) + H2O = XMP + NADH + H(+) [RHEA:11708]
